# Ascorbate and aldarate metabolism - Pseudoxanthomonas koreensis
KEGG pathway pkq00053
Organism: Pseudoxanthomonas koreensis (Prokaryotes > Bacteria > other Gammaproteobacteria > Pseudoxanthomonas)
Derived from the reference map by orthology, which does not show that the pathway is active here.
Only part of this genome's gene assignments is listed here.
Class: Metabolism > Carbohydrate metabolism

UDP-GlcA/GalA biosynthesis, UDP-Glc => UDP-GlcA => UDP-GalA (module M00999, complete in this genome)
(1) UDP-glucose => UDP-glucuronate. UDP-glucose + H2O + 2 NAD+ <=> UDP-glucuronate + 2 NADH + 2 H+ (R00286, EC 1.1.1.22). Catalysed by UDPglucose 6-dehydrogenase: ACEJ41_04810.
(2) UDP-glucuronate <=> UDP-D-galacturonate (R01385, EC 5.1.3.6). Catalysed by UDP-glucuronate 4-epimerase: ACEJ41_11385.

Further reactions
* 2-Dehydro-3-deoxy-D-xylonate <=> 2,5-Dioxopentanoate. 2-Dehydro-3-deoxy-D-xylonate <=> 2,5-Dioxopentanoate + H2O (R09186, EC 4.2.1.141). Catalysed by 2-dehydro-3-deoxy-D-arabinonate dehydratase: ACEJ41_12475.

Modules complete in this genome
* UDP-GlcA/GalA biosynthesis, UDP-Glc => UDP-GlcA => UDP-GalA (M00999)
